UDP-alpha-D-glucuronate biosynthesis in Shewanella aestuarii

Class: Nucleotide-sugar biosynthesis. Proteins placed by automatic annotation (unreviewed entries).

Sub-pathway: UDP-alpha-D-glucuronate from UDP-alpha-D-glucose
Step 1 of 1: UDP-glucose 6-dehydrogenase (EC 1.1.1.22). Genes: HBH39_11900 (A0A6G9QM23)
  UDP-alpha-D-glucose + 2 NAD(+) + H2O = UDP-alpha-D-glucuronate + 2 NADH + 3 H(+) [RHEA:23596]
